Selenocysteinyl-tRNA(Sec) biosynthesis in Winkia neuii BV029A5

Class: Aminoacyl-tRNA biosynthesis. Proteins placed by automatic annotation (unreviewed entries).

Sub-pathway: L-seryl-tRNA(Sec) from L-serine and tRNA(Sec)
Step 1 of 1: serine--tRNA ligase (EC 6.1.1.11). Genes: serS (HMPREF9240_01055, K0YSV1)
  tRNA(Ser) + L-serine + ATP = L-seryl-tRNA(Ser) + AMP + diphosphate + H(+) [RHEA:12292]
  tRNA(Sec) + L-serine + ATP = L-seryl-tRNA(Sec) + AMP + diphosphate + H(+) [RHEA:42580]
